Organism: Pelobacter propionicus DSM 2379, genome GCF_000015045.1 (Thermodesulfobacteriota); 3 of 3 orthologous groups of one pathway present.

- LipA, Lipoate synthase (COG0320; EC 2.8.1.8): PPRO_RS05030 (WP_011734959.1, 314 aa), PPRO_RS11105 (WP_011736107.1, 280 aa)
- LipB, Lipoate-protein ligase B (COG0321; EC 2.3.1.181): PPRO_RS05040 (WP_011734961.1, 209 aa)
- LplA, Lipoate-protein ligase A (COG0095; EC 6.3.1.20): PPRO_RS11100 (WP_011736106.1, 271 aa)

Pathway or system: Lipoate biosynthesis.
